One subsystem of EMBL GEMs Corynebacterium simulans PES1, a genome-scale metabolic model of Corynebacterium simulans PES1: 3 reactions and 4 genes.
The model file names no subsystems; reactions are grouped by the subsystem or pathway that their identifiers have in BiGG, VMH, KEGG or MetaCyc, so a group may be only a fragment of its pathway.

1. Inorganic diphosphatase, EC 3.6.1.1
   H2O + Diphosphate -> H+ + 2 Phosphate  (cytosol)
   Genes: WP_062035536.1 or WP_062037114.1 or WP_082787636.1

2. Inorganic triphosphatase, EC 3.6.1.25
   H2O + Inorganic triphosphate -> H+ + Phosphate + Diphosphate  (cytosol)
   Genes: WP_082787636.1

3. Phosphoenolpyruvate carboxykinase, EC 4.1.1.49
   ATP + Oxaloacetate -> ADP + CO2 + Phosphoenolpyruvate  (cytosol)
   Genes: WP_062036876.1

Genes: WP_062035536.1, WP_062037114.1, WP_082787636.1, WP_062036876.1

Subsystem: Anaplerotic Reactions